Organism: Elaeis guineensis. Proteins placed by automatic annotation (unreviewed entries).

Sub-pathway: L-methionine from S-methyl-5-thio-alpha-D-ribose 1-phosphate
Step 3 of 6: acireductone synthase (EC 3.1.3.77); methylthioribulose 1-phosphate dehydratase (EC 4.2.1.109). Genes: LOC105034201 (A0A6I9QE28)
  5-methylsulfanyl-2,3-dioxopentyl phosphate + H2O = 1,2-dihydroxy-5-(methylsulfanyl)pent-1-en-3-one + phosphate [RHEA:21700]
  5-(methylsulfanyl)-D-ribulose 1-phosphate = 5-methylsulfanyl-2,3-dioxopentyl phosphate + H2O [RHEA:15549]
Step 5 of 6: acireductone dioxygenase (Fe(2+)-requiring) (EC 1.13.11.54); acireductone dioxygenase (Ni(2+)-requiring) (EC 1.13.11.53). Genes: B3TM49
  1,2-dihydroxy-5-(methylsulfanyl)pent-1-en-3-one + O2 = 4-methylsulfanyl-2-oxobutanoate + formate + 2 H(+) [RHEA:24504]
  1,2-dihydroxy-5-(methylsulfanyl)pent-1-en-3-one + O2 = 3-(methylsulfanyl)propanoate + CO + formate + 2 H(+) [RHEA:14161]

Not placed at a step:
Other members. Genes: LOC105035746 (A0A6I9QHM5)

Pathway: L-methionine biosynthesis via salvage pathway (amino-acid biosynthesis) in Elaeis guineensis.
